(R)-pantothenate biosynthesis in Nocardia brasiliensis ATCC 700358

Class: Cofactor biosynthesis. Proteins placed by automatic annotation (unreviewed entries).

Sub-pathway: (R)-pantoate from 3-methyl-2-oxobutanoate
Step 1 of 2: 3-methyl-2-oxobutanoate hydroxymethyltransferase (EC 2.1.2.11). Genes: panB (O3I_011130, K0ERQ8)
  (6R)-5,10-methylene-5,6,7,8-tetrahydrofolate + 3-methyl-2-oxobutanoate + H2O = 2-dehydropantoate + (6S)-5,6,7,8-tetrahydrofolate [RHEA:11824]
Step 2 of 2: 2-dehydropantoate 2-reductase (EC 1.1.1.169). Genes: O3I_026770 (K0EU89), O3I_015445 (K0EW02)
  (R)-pantoate + NADP(+) = 2-dehydropantoate + NADPH + H(+) [RHEA:16233]

Sub-pathway: beta-alanine from L-aspartate
Step 1 of 1: aspartate 1-decarboxylase (EC 4.1.1.11). Genes: panD (O3I_002260, K0ENC8)
  L-aspartate + H(+) = beta-alanine + CO2 [RHEA:19497]

Sub-pathway: (R)-pantothenate from (R)-pantoate and beta-alanine
Step 1 of 1: pantoate--beta-alanine ligase (AMP-forming) (EC 6.3.2.1). Genes: panC (O3I_002255, K0EN50), panC (O3I_021445, K0ER33), panC (O3I_018860, K0F277)
  (R)-pantoate + beta-alanine + ATP = (R)-pantothenate + AMP + diphosphate + H(+) [RHEA:10912]
